Organism: Oryza brachyantha
Source: MapMan bin assignment (PLAZA 5.0)

Genes assigned to this bin (1):
- LOC102714676 (probable chromo domain-containing protein LHP1)

MapMan bin: Chromatin organisation > post-translational histone modification > PRC1 bifunctional histone ubiquitination and methylation reader complex > core components > modification reader component LHP1
Identifier: 12.3.6.1.4
Parent bin: Chromatin organisation > post-translational histone modification > PRC1 bifunctional histone ubiquitination and methylation reader complex > core components
